# Histidine metabolism - Kwoniella pini
KEGG pathway kpin00340
Organism: Kwoniella pini (Eukaryotes > Fungi > Basidiomycetes > Tremellomycetes)
Derived from the reference map by orthology, which does not show that the pathway is active here.
Class: Metabolism > Amino acid metabolism

## Histidine biosynthesis, PRPP => histidine (module M00026, complete in this genome)
(1) 5-Phospho-alpha-D-ribose 1-diphosphate <=> 1-(5-Phospho-D-ribosyl)-ATP. 1-(5-Phospho-D-ribosyl)-ATP + Diphosphate <=> ATP + 5-Phospho-alpha-D-ribose 1-diphosphate (R01071, EC 2.4.2.17). Catalysed by ATP phosphoribosyltransferase: I206_101608 (30174791).
(2) 1-(5-Phospho-D-ribosyl)-ATP => Phosphoribosyl-AMP. 1-(5-Phospho-D-ribosyl)-ATP + H2O <=> Phosphoribosyl-AMP + Diphosphate (R04035, EC 3.6.1.31). Catalysed by phosphoribosyl-ATP pyrophosphohydrolase / phosphoribosyl-AMP cyclohydrolase / histidinol dehydrogenase: I206_104549 (30170451).
(3) Phosphoribosyl-AMP => 5-(5-Phospho-D-ribosylaminoformimino)-1-(5-phosphoribosyl)-imidazole-4-carboxamide. Phosphoribosyl-AMP + H2O <=> 5-(5-Phospho-D-ribosylaminoformimino)-1-(5-phosphoribosyl)-imidazole-4-carboxamide (R04037, EC 3.5.4.19). Catalysed by phosphoribosyl-ATP pyrophosphohydrolase / phosphoribosyl-AMP cyclohydrolase / histidinol dehydrogenase: I206_104549.
(4) 5-(5-Phospho-D-ribosylaminoformimino)-1-(5-phosphoribosyl)-imidazole-4-carboxamide <=> N-(5'-Phospho-D-1'-ribulosylformimino)-5-amino-1-(5''-phospho-D-ribosyl)-4-imidazolecarboxamide (R04640, EC 5.3.1.16). Catalysed by phosphoribosylformimino-5-aminoimidazole carboxamide ribotide isomerase: I206_103537 (30169828).
(5) N-(5'-Phospho-D-1'-ribulosylformimino)-5-amino-1-(5''-phospho-D-ribosyl)-4-imidazolecarboxamide => D-erythro-1-(Imidazol-4-yl)glycerol 3-phosphate. N-(5'-Phospho-D-1'-ribulosylformimino)-5-amino-1-(5''-phospho-D-ribosyl)-4-imidazolecarboxamide + L-Glutamine <=> D-erythro-1-(Imidazol-4-yl)glycerol 3-phosphate + 1-(5'-Phosphoribosyl)-5-amino-4-imidazolecarboxamide + L-Glutamate (R04558, EC 4.3.2.10). Catalysed by imidazole glycerol-phosphate synthase: I206_106351 (30175522).
(6) D-erythro-1-(Imidazol-4-yl)glycerol 3-phosphate => 3-(Imidazol-4-yl)-2-oxopropyl phosphate. D-erythro-1-(Imidazol-4-yl)glycerol 3-phosphate <=> 3-(Imidazol-4-yl)-2-oxopropyl phosphate + H2O (R03457, EC 4.2.1.19). Catalysed by imidazoleglycerol-phosphate dehydratase: I206_102852 (30171573).
(7) 3-(Imidazol-4-yl)-2-oxopropyl phosphate <=> L-Histidinol phosphate. L-Histidinol phosphate + 2-Oxoglutarate <=> 3-(Imidazol-4-yl)-2-oxopropyl phosphate + L-Glutamate (R03243, EC 2.6.1.9). Catalysed by histidinol-phosphate aminotransferase: I206_103378 (30169986).
(8) L-Histidinol phosphate => L-Histidinol. L-Histidinol phosphate + H2O <=> L-Histidinol + Orthophosphate (R03013, EC 3.1.3.15). Catalysed by histidinol-phosphatase (PHP family): I206_100323 (30169371).
(9) L-Histidinol => L-Histidinal. L-Histidinol + NAD+ <=> L-Histidinal + NADH + H+ (R03012, EC 1.1.1.23). Catalysed by phosphoribosyl-ATP pyrophosphohydrolase / phosphoribosyl-AMP cyclohydrolase / histidinol dehydrogenase: I206_104549.
(10) L-Histidinal => L-Histidine. L-Histidinal + H2O + NAD+ <=> L-Histidine + NADH + H+ (R01163, EC 1.1.1.23). Catalysed by phosphoribosyl-ATP pyrophosphohydrolase / phosphoribosyl-AMP cyclohydrolase / histidinol dehydrogenase: I206_104549.

## Ergothioneine biosynthesis, fungi, histidine => ergothioneine (module M01061, complete in this genome)
(1) L-Histidine => Hercynine. L-Histidine + 3 S-Adenosyl-L-methionine + H+ <=> Hercynine + 3 S-Adenosyl-L-homocysteine (R01169, EC 2.1.1.44). Catalysed by L-histidine Nalpha-methyltransferase / hercynylcysteine S-oxide synthase: I206_101971 (30175307).
(2) Hercynine => S-(Hercyn-2-yl)-L-cysteine S-oxide. Hercynine + L-Cysteine + Oxygen <=> S-(Hercyn-2-yl)-L-cysteine S-oxide + H2O (R11014, EC 1.21.3.10). Catalysed by L-histidine Nalpha-methyltransferase / hercynylcysteine S-oxide synthase: I206_101971.
(3) S-(Hercyn-2-yl)-L-cysteine S-oxide => Ergothioneine. S-(Hercyn-2-yl)-L-cysteine S-oxide + Reduced acceptor <=> Ergothioneine + Pyruvate + Ammonia + Acceptor (R11023, EC 4.4.1.36). Catalysed by hercynylcysteine S-oxide lyase: I206_106734 (30175747).

## Further reactions
Imidazole-4-acetaldehyde => Imidazole-4-acetate. Imidazole-4-acetaldehyde + NAD+ + H2O <=> Imidazole-4-acetate + NADH + H+ (R04065, EC 1.2.1.3). Catalysed by aldehyde dehydrogenase (NAD+): I206_104517 (30170417), I206_107240 (30173584), I206_106741 (30175740); aldehyde dehydrogenase family 7 member A1: I206_106391 (30175564).
Carnosine => beta-Alanyl-N(pi)-methyl-L-histidine. S-Adenosyl-L-methionine + Carnosine <=> S-Adenosyl-L-homocysteine + beta-Alanyl-N(pi)-methyl-L-histidine (R02144, EC 2.1.1.22). Catalysed by carnosine N-methyltransferase: I206_106358 (30175529).

## Modules complete in this genome
Histidine biosynthesis, PRPP => histidine (M00026)
Ergothioneine biosynthesis, fungi, histidine => ergothioneine (M01061)
